Organism: Tricholomella constricta. Proteins placed by automatic annotation (unreviewed entries).

Member: molybdopterin molybdotransferase (EC 2.10.1.1); molybdopterin adenylyltransferase (EC 2.7.7.75). Genes: D9615_000748 (A0A8H5HRC3)
  adenylyl-molybdopterin + molybdate = Mo-molybdopterin + AMP + H(+) [RHEA:35047]
  molybdopterin + ATP + H(+) = adenylyl-molybdopterin + diphosphate [RHEA:31331]
Member: cyclic pyranopterin monophosphate synthase (EC 4.6.1.17); GTP 3',8-cyclase (EC 4.1.99.22). Genes: D9615_001193 (A0A8H5M920)
  (8S)-3',8-cyclo-7,8-dihydroguanosine 5'-triphosphate = cyclic pyranopterin phosphate + diphosphate [RHEA:49580]
  GTP + AH2 + S-adenosyl-L-methionine = (8S)-3',8-cyclo-7,8-dihydroguanosine 5'-triphosphate + 5'-deoxyadenosine + L-methionine + A + H(+) [RHEA:49576]

Pathway: molybdopterin biosynthesis (cofactor biosynthesis) in Tricholomella constricta.
